Amino acid metabolism > degradation > branched-chain amino acid > branched-chain alpha-keto acid dehydrogenase complex > E1 2-oxoisovalerate dehydrogenase subcomplex
Zea mays, MapMan bin assignment (PLAZA 5.0)

Identifier: 4.2.7.2.1
Parent bin: Amino acid metabolism > degradation > branched-chain amino acid > branched-chain alpha-keto acid dehydrogenase complex
Child terms with annotated genes: Amino acid metabolism > degradation > branched-chain amino acid > branched-chain alpha-keto acid dehydrogenase complex > E1 2-oxoisovalerate dehydrogenase subcomplex > subunit beta (1)

Amino acid metabolism > degradation > branched-chain amino acid > branched-chain alpha-keto acid dehydrogenase complex > E1 2-oxoisovalerate dehydrogenase subcomplex > subunit beta (1):
LOC100273293
